GDP-alpha-D-mannose biosynthesis in Shewanella violacea DSS12

Class: Nucleotide-sugar biosynthesis. Proteins placed by automatic annotation (unreviewed entries).

Sub-pathway: GDP-alpha-D-mannose from alpha-D-mannose 1-phosphate (GTP route)
Step 1 of 1: mannose-1-phosphate guanylyltransferase (EC 2.7.7.13). Genes: manC-2 (SVI_3981, D4ZDP1), manC-1 (SVI_1469, D4ZIE1)
  alpha-D-mannose 1-phosphate + GTP + H(+) = GDP-alpha-D-mannose + diphosphate [RHEA:15229]
